Pyrimidine metabolism in unclassified Blautia (metagenomic species pangenome msp_0309)
Subsystem of Gut microbiome atlas model msp_0309, a genome-scale metabolic model of unclassified Blautia (metagenomic species pangenome msp_0309). It holds 41 reactions.
The model file names no subsystems; reactions are grouped by the subsystem or pathway that their identifiers have in BiGG, VMH, KEGG or MetaCyc, so a group may be only a fragment of its pathway.

1. Cytidine-5'-monophosphate phosphohydrolase (rxn00363), EC 3.1.3.5, 3.1.3.5
   H2O + CMP -> Phosphate + H+ + Cytidine  (cytosol)

2. ATP:cytidine 5'-phosphotransferase (rxn00365), EC 2.7.1.48
   ATP + Cytidine -> ADP + CMP  (cytosol)

3. UTP:cytidine 5'-phosphotransferase (rxn00368), EC 2.7.1.48
   UTP + Cytidine -> UDP + CMP  (cytosol)

4. GTP:cytidine 5'-phosphotransferase (rxn00369), EC 2.7.1.48
   GTP + Cytidine -> GDP + CMP  (cytosol)

5. ITP:cytidine 5'-phosphotransferase (rxn00707), EC 2.7.1.48
   ITP + Cytidine -> CMP + IDP  (cytosol)

6. Cytidine aminohydrolase (rxn01368), EC 3.5.4.5
   H2O + H+ + Cytidine -> NH3 + Uridine  (cytosol)

7. ATP:uridine 5'-phosphotransferase (rxn00709), EC 2.7.1.48
   ATP + Uridine -> ADP + UMP  (cytosol)

8. ATP:nucleoside-phosphate phosphotransferase (rxn00119), EC 2.7.4.4, 2.7.4.14, 2.7.4.22, 2.7.4.-
   ATP + UMP <-> ADP + UDP  (cytosol)

9. Uridine 5'-monophosphate phosphohydrolase (rxn00708), EC 3.1.3.5, 3.1.3.5
   H2O + UMP -> Phosphate + H+ + Uridine  (cytosol)

10. UTP:uridine 5'-phosphotransferase (rxn00712), EC 2.7.1.48
   UTP + Uridine -> UDP + UMP  (cytosol)

11. Orotidine-5'-phosphate carboxy-lyase (rxn00710), EC 4.1.1.23
   H+ + Orotidylic acid <-> CO2 + UMP  (cytosol)

12. GTP:uridine 5'-phosphotransferase (rxn00713), EC 2.7.1.48
   GTP + Uridine -> GDP + UMP  (cytosol)

13. ITP:uridine 5'-phosphotransferase (rxn00715), EC 2.7.1.48
   ITP + Uridine -> IDP + UMP  (cytosol)

14. Uridine:orthophosphate ribosyltransferase (rxn01366), EC 2.4.2.2, 2.4.2.3
   Phosphate + H+ + Uridine <-> Uracil + Ribose 1-phosphate  (cytosol)

15. UMP:pyrophosphate phosphoribosyltransferase (rxn00711), EC 2.4.2.9
   Uracil + PRPP -> PPi + UMP  (cytosol)

16. deoxyuridine:orthophosphate 2-deoxy-D-ribosyltransferase (rxn01799), EC 2.4.2.1, 2.4.2.4, 2.4.2.23, 2.4.2.2
   Phosphate + H+ + Deoxyuridine <-> Uracil + deoxyribose-1-phosphate  (cytosol)

17. dGTP:uridine 5'-phosphotransferase (rxn01370), EC 2.7.1.48
   dGTP + Uridine -> UMP + dGDP  (cytosol)

18. dUTP:uridine 5'-phosphotransferase (rxn01679), EC 2.7.1.48
   Uridine + dUTP -> UMP + dUDP  (cytosol)

19. dGTP:cytidine 5'-phosphotransferase (rxn01510), EC 2.7.1.48
   dGTP + Cytidine -> CMP + dGDP  (cytosol)

20. dUTP:cytidine 5'-phosphotransferase (rxn01706), EC 2.7.1.48
   dUTP + Cytidine -> CMP + dUDP  (cytosol)

21. ATP:CMP phosphotransferase (rxn00364), EC 2.7.4.14
   ATP + CMP <-> ADP + CDP  (cytosol)

22. Carbon-dioxide:L-glutamine amido-ligase (ADP-forming, (rxn00414), EC 6.3.5.5
   H2O + 2 ATP + L-Glutamine + H2CO3 -> 2 ADP + Phosphate + L-Glutamate + H+ + Carbamoylphosphate  (cytosol)

23. Carbamoyl-phosphate:L-aspartate carbamoyltransferase (rxn01018), EC 2.1.3.2
   L-Aspartate + Carbamoylphosphate -> Phosphate + 2 H+ + N-Carbamoyl-L-aspartate  (cytosol)

24. (S)-Dihydroorotate amidohydrolase (rxn01465), EC 3.5.2.3
   H2O + S-Dihydroorotate <-> H+ + N-Carbamoyl-L-aspartate  (cytosol)

25. P1,P4-Bis(5'-nucleosyl)-tetraphosphate nucleotidohydrolase (rxn00714), EC 3.6.1.17
   H2O + UppppU -> UTP + UMP  (cytosol)

26. UTP:ammonia ligase(ADP-forming) (rxn00410), EC 6.3.4.2
   ATP + NH3 + UTP <-> ADP + Phosphate + CTP + 2 H+  (cytosol)

27. UTP:ammonia ligase(ADP-forming) (rxn00412), EC 6.3.4.2
   H2O + ATP + L-Glutamine + UTP -> ADP + Phosphate + L-Glutamate + CTP + 2 H+  (cytosol)

28. Ribonucleotide reductase: UTP (rxn05236), EC 1.17.4.2
   UTP + trdrd -> H2O + dUTP + trdox  (cytosol)

29. dUTP nucleotidohydrolase (rxn01519), EC 3.6.1.19, 3.6.1.23
   H2O + dUTP -> PPi + dUMP  (cytosol)

30. 5'-nucleotidase (dUMP) (rxn01521), EC 3.1.3.5, 3.1.3.5
   H2O + dUMP -> Phosphate + H+ + Deoxyuridine  (cytosol)

31. ATP:deoxyuridine 5'-phosphotransferase (rxn01518), EC 2.7.1.21
   ATP + Deoxyuridine -> ADP + dUMP  (cytosol)

32. (S)-Dihydroorotate:(acceptor) oxidoreductase (rxn01361), EC 1.3.1.14, 1.3.99.11, 1.3.3.2
   NADH + H+ + Orotate -> NAD + S-Dihydroorotate  (cytosol)

33. Orotidine-5'-phosphate:pyrophosphate phosphoribosyltransferase (rxn01362), EC 2.4.2.10
   PRPP + Orotate -> PPi + Orotidylic acid  (cytosol)

34. ATP:dTMP phosphotransferase (rxn01513), EC 2.7.4.12, 2.7.4.9
   ATP + dTMP <-> ADP + dTDP  (cytosol)

35. Deoxycytidine aminohydrolase (rxn01800), EC 3.5.4.14, 3.5.4.5
   H2O + H+ + Deoxycytidine -> NH3 + Deoxyuridine  (cytosol)

36. 2',3'-Cyclic UMP 3'-nucleotidohydrolase (rxn02522), EC 3.1.4.16
   H2O + 2',3'-Cyclic UMP -> 3'-UMP  (cytosol)

37. Uridine 3'-monophosphate phosphohydrolase (rxn01367), EC 3.1.3.6
   H2O + 3'-UMP -> Phosphate + H+ + Uridine  (cytosol)

38. 2',3'-Cyclic CMP 3'-nucleotidohydrolase (rxn02762), EC 3.1.4.16
   H2O + 2',3'-Cyclic CMP -> 3'-CMP  (cytosol)

39. Cytidine 3'-phosphate phosphohydrolase (rxn01704), EC 3.1.3.6
   H2O + 3'-CMP -> Phosphate + H+ + Cytidine  (cytosol)

40. TRDR (rxn05289), EC 1.6.4.5, 1.8.1.9
   NADP + trdrd -> NADPH + H+ + trdox  (cytosol)

41. 2'-Deoxyuridine 5'-diphosphate:oxidized-thioredoxin (rxn06075), EC 1.17.4.1
   UDP + trdrd -> H2O + dUDP + trdox  (cytosol)